N-acetylneuraminate degradation in Hoyosella subflava DQS3-9A1

Class: Amino-sugar metabolism. Proteins placed by automatic annotation (unreviewed entries).

Sub-pathway: D-fructose 6-phosphate from N-acetylneuraminate
Step 5 of 5: glucosamine-6-phosphate deaminase (EC 3.5.99.6). Genes: nagB (AS9A_3449, F6EQL3)
  alpha-D-glucosamine 6-phosphate + H2O = beta-D-fructose 6-phosphate + NH4(+) [RHEA:12172]
